Organism: Gossypium mustelinum. Proteins placed by automatic annotation (unreviewed entries).

Sub-pathway: chorismate from D-erythrose 4-phosphate and phosphoenolpyruvate
Step 1 of 7: 3-deoxy-7-phosphoheptulonate synthase (EC 2.5.1.54). Genes: E1A91_D13G061400v1 (A0A5D2S0Y9), E1A91_D09G219600v1 (A0A5D2TNV8), E1A91_D05G241100v1 (A0A5D2V087), E1A91_A13G075400v1 (A0A5D2WFR7), E1A91_A09G210000v1 (A0A5D2Y0C4), E1A91_A05G239200v1 (A0A5D2ZCA2)
  D-erythrose 4-phosphate + phosphoenolpyruvate + H2O = 7-phospho-2-dehydro-3-deoxy-D-arabino-heptonate + phosphate [RHEA:14717]
Step 5 of 7: shikimate kinase (EC 2.7.1.71). Genes: E1A91_D12G289600v1 (A0A5D2SJB2), E1A91_D11G253200v1 (A0A5D2SXI7), E1A91_A12G278300v1 (A0A5D2WZD1), E1A91_A11G214200v1 (A0A5D2X8V3)
  shikimate + ATP = 3-phosphoshikimate + ADP + H(+) [RHEA:13121]
Step 6 of 7: 3-phosphoshikimate 1-carboxyvinyltransferase (EC 2.5.1.19). Genes: E1A91_D12G116900v1 (A0A5D2SCP1), E1A91_D07G168000v1 (A0A5D2UA94), E1A91_A12G109900v1 (A0A5D2WSS2), E1A91_A07G160800v1 (A0A5D2YPM1)
  3-phosphoshikimate + phosphoenolpyruvate = 5-O-(1-carboxyvinyl)-3-phosphoshikimate + phosphate [RHEA:21256]
Step 7 of 7: chorismate synthase (EC 4.2.3.5). Genes: E1A91_D10G245800v1 (A0A5D2TC52), E1A91_D10G245900v1 (A0A5D2TDD6), E1A91_D05G321600v1 (A0A5D2V3D3), E1A91_A10G228000v1 (A0A5D2XPY1), E1A91_A10G228100v1 (A0A5D2XQ03), E1A91_A05G320100v1 (A0A5D2ZG44)
  5-O-(1-carboxyvinyl)-3-phosphoshikimate = chorismate + phosphate [RHEA:21020]

Not placed at a step:
Other members. Genes: E1A91_D11G132100v1 (A0A5D2SSA2), E1A91_D09G075500v1 (A0A5D2THS0), E1A91_D08G261700v1 (A0A5D2U275), E1A91_A09G068000v1 (A0A5D2XXJ0), E1A91_A08G239700v1 (A0A5D2YE69)

Pathway: chorismate biosynthesis (metabolic intermediate biosynthesis) in Gossypium mustelinum.
